RNA biosynthesis > RNA polymerase II-dependent transcription > transcription elongation > SPT6-IWS1 transcription elongation complex > component IWS1
Oryza alta, MapMan bin assignment (PLAZA 5.0)

Identifier: 15.3.5.4.2
Parent bin: RNA biosynthesis > RNA polymerase II-dependent transcription > transcription elongation > SPT6-IWS1 transcription elongation complex

Genes assigned to this bin (2):
- GWHGAZTO041241
- GWHGAZTO053266
